Chitin degradation in Kosakonia oryzendophytica

Class: Glycan degradation. Proteins placed by automatic annotation (unreviewed entries).

Member: chitin disaccharide deacetylase (EC 3.5.1.105). Genes: chbG (GA0061071_10847, A0A1C4CLK5)
  N,N'-diacetylchitobiose + H2O = N-acetyl-beta-D-glucosaminyl-(1->4)-D-glucosamine + acetate [RHEA:27469]
  diacetylchitobiose-6'-phosphate + H2O = N'-monoacetylchitobiose-6'-phosphate + acetate [RHEA:35083]
